Secondary metabolism > terpenoids > carotenoid biosynthesis > carotenes > carotenoid isomerase (CrtISO)
Pisum sativum, MapMan bin assignment (PLAZA 5.0)

Identifier: 9.1.6.1.7
Parent bin: Secondary metabolism > terpenoids > carotenoid biosynthesis > carotenes

Genes assigned to this bin (1):
- Psat6g087240
